Lipids in bacterium endosymbiont of Mortierella elongata FMR23 6
Subsystem of EMBL GEMs bacterium endosymbiont of Mortierella elongata FMR23 6, a genome-scale metabolic model of bacterium endosymbiont of Mortierella elongata FMR23 6. It holds 3 reactions and 1 gene.
The model file names no subsystems; reactions are grouped by the subsystem or pathway that their identifiers have in BiGG, VMH, KEGG or MetaCyc, so a group may be only a fragment of its pathway.

- Acetyl-CoA + Decanoyl CoA <=> 3-Oxododecanoyl-CoA + CoA in the cytosol. Acetyl CoA C acyltransferase  decanoyl CoA (EC 2.3.1.16), encoded by WP_045365956.1.
- O2 + 2 2-Methylbutanoyl-CoA => 2 H2O + 2 Trans-2-Methylbut-2-enoyl-CoA in the cytosol. Acyl CoA dehydrogenase  2 methylbutnoyl CoA (EC 1.3.99.2), no gene assigned.
- NAD+ + Decanoyl CoA <=> Trans-Dec-2-enoyl-CoA + H+ + NADH in the cytosol. Acyl CoA dehydrogenase  decanoyl CoA (EC 1.1.1, 1.3.99.3), no gene assigned.